Carbon fixation pathways in prokaryotes in Podospora anserina (strain S / ATCC MYA-4624 / DSM 980 / FGSC 10383)
Subsystem of Path2Models BMID000000141072, a genome-scale metabolic model of Podospora anserina (strain S / ATCC MYA-4624 / DSM 980 / FGSC 10383). It holds 26 reactions and 45 genes.
The model assigns no subsystems; reactions are grouped by the KEGG pathway of their KEGG reaction, so a group may be only a fragment of its pathway. Arrows are two-way because the pipeline did not curate directions.

1. Succinate:CoA ligase (ADP-forming) (MNXR4958_i), EC 6.2.1.4, 6.2.1.5
   ADP + phosphate + succinyl-CoA(5-) ⇌ CoA + succinate(2-) + ATP  (intracellular)
   Genes: PODANS_1_12650 [PODANSg5971] or PODANS_3_7700 [PODANSg6609] or PODANS_2_4710 [PODANSg8268]

2. Succinate:(acceptor) oxidoreductase (MNXR55430_i), EC 1.3.5.1, 1.3.99.1
   H(+) + succinate(2-) + FAD ⇌ H(+) + FADH2 + fumarate(2-)  (intracellular)
   Genes: PODANS_1_3300 [PODANSg09574] or PODANS_1_8920 [PODANSg5587] or PODANS_1_9290 [PODANSg5625] or PODANS_2_7010 [PODANSg8525]

3. (S)-malate hydro-lyase (fumarate-forming) (MNXR2338_i), EC 4.2.1.2
   H2O + fumarate(2-) ⇌ (S)-malate  (intracellular)
   Genes: PODANS_1_19320 [PODANSg4428]

4. (S)-malate:NAD+ oxidoreductase (MNXR3464_i), EC 1.1.1.299, 1.1.1.37, 1.1.1.38
   H(+) + NADH(2-) + oxaloacetate ⇌ NAD(+) + (S)-malate  (intracellular)
   Genes: PODANS_7_10620 [PODANSg5466] or PODANS_3_2600 [PODANSg6062]

5. 5-methyltetrahydrofolate:NAD+ oxidoreductase (MNXR3644_i), EC 1.5.1.20
   H(+) + NADH(2-) + (6R)-5,10-methylenetetrahydrofolate ⇌ 5-methyltetrahydrofolate(2-) + NAD(+)  (intracellular)
   Genes: PODANS_6_2690 [PODANSg7263] or PODANS_2_9160 [PODANSg8765]

6. (S)-3-Hydroxybutanoyl-CoA:NAD+ oxidoreductase (MNXR2899_i), EC 1.1.1.157, 1.1.1.211, 1.1.1.35
   H(+) + NADH(2-) + acetoacetyl-CoA(4-) ⇌ (S)-3-hydroxybutanoyl-CoA(4-) + NAD(+)  (intracellular)
   Genes: PODANS_2_4980 [PODANSg8302]

7. (S)-3-Hydroxybutanoyl-CoA hydro-lyase (MNXR1863_i), EC 4.2.1.-, 4.2.1.116, 4.2.1.17, 4.2.1.55
   H2O + crotonoyl-CoA(4-) ⇌ (S)-3-hydroxybutanoyl-CoA(4-)  (intracellular)
   Genes: PODANS_7_10210 [PODANSg5423]

8. isocitrate hydro-lyase (cis-aconitate-forming) (MNXR30609_i), EC 4.2.1.3
   H2O + cis-aconitate(3-) ⇌ isocitrate(3-)  (intracellular)
   Genes: PODANS_2_12390 [PODANSg9101] or PODANS_5_5970 [PODANSg9278]

9. Isocitrate:NADP+ oxidoreductase (decarboxylating) (MNXR31729_i), EC 1.1.1.42
   CO(2) + 2-oxoglutarate + NADPH ⇌ NADP(+) + isocitrate(3-)  (intracellular)
   Genes: PODANS_4_3040 [PODANSg976] or PODANS_1_5850 [PODANSg09844] or PODANS_6_2730 [PODANSg7259]

10. 3-hydroxypropionate:NADP+ oxidoreductase (MNXR8993_i), EC 1.1.1.-, 1.1.1.298
   H(+) + 3-oxopropanoate + NADPH ⇌ NADP(+) + 3-hydroxypropanoate  (intracellular)
   Genes: PODANS_6_2210 [PODANSg7316]

11. 3-oxopropanoate:NADP+ oxidoreductase (CoA-malonylating) (MNXR8994_i), EC 1.2.1.-, 1.2.1.18, 1.2.1.75
   H(+) + malonyl-CoA(5-) + NADPH ⇌ CoA + 3-oxopropanoate + NADP(+)  (intracellular)
   Genes: PODANS_1_7660 [PODANSg10037]

12. 5,10-methylenetetrahydrofolate:NADP+ oxidoreductase (MNXR3642_i), EC 1.5.1.5
   (6R)-5,10-methylenetetrahydrofolate + NADP(+) ⇌ (6R)-5,10-methenyltetrahydrofolate + NADPH  (intracellular)
   Genes: PODANS_4_2740 [PODANSg944] or PODANS_1_16780 [PODANSg4157]

13. 5,10-Methenyltetrahydrofolate 5-hydrolase (decyclizing) (MNXR3641_i), EC 3.5.4.9, 6.3.4.3
   H2O + (6R)-5,10-methenyltetrahydrofolate ⇌ H(+) + 10-formyltetrahydrofolate(2-)  (intracellular)
   Genes: PODANS_4_2740 [PODANSg944]

14. Formate:tetrahydrofolate ligase (ADP-forming) (MNXR2319_i), EC 3.5.4.9, 6.3.4.3
   ATP + formate + (6S)-5,6,7,8-tetrahydrofolate ⇌ 10-formyltetrahydrofolate(2-) + ADP + phosphate  (intracellular)
   Genes: PODANS_4_2740 [PODANSg944] or PODANS_1_9300 [PODANSg5626] or PODANS_2_8220 [PODANSg8669]

15. citrate hydro-lyase (cis-aconitate-forming) (MNXR443_i), EC 4.2.1.3, 4.2.1.4
   H2O + cis-aconitate(3-) ⇌ citrate  (intracellular)
   Genes: PODANS_2_12390 [PODANSg9101] or PODANS_5_5970 [PODANSg9278]

16. acetyl-CoA:oxaloacetate C-acetyltransferase [(pro-S)-carboxymethyl-forming, ADP-phosphorylating] (MNXR389_i), EC 2.3.3.8, 4.1.3.6
   CoA + citrate + ATP ⇌ acetyl-CoA(4-) + oxaloacetate + ADP + phosphate  (intracellular)
   Genes: PODANS_3_9290 [PODANSg6774] or PODANS_3_9300 [PODANSg6775] or PODANS_6_10000 [PODANS72p205] or PODANS_4_4230 [PODANSg3467] or PODANS_3_6780 [PODANSg6517]

17. Acetate:CoA ligase (AMP-forming) (MNXR453_i), EC 6.2.1.1
   diphosphate(3-) + AMP + acetyl-CoA(4-) ⇌ CoA + acetate + ATP  (intracellular)
   Genes: PODANS_3_7380 [PODANSg6577]

18. ATP:acetate phosphotransferase (MNXR390_i), EC 2.7.2.1, 2.7.2.15
   acetyl phosphate(2-) + ADP ⇌ acetate + ATP  (intracellular)
   Genes: PODANS_1_13790 [PODANSg2105]

19. Acetyl-CoA:acetyl-CoA C-acetyltransferase (MNXR341_i), EC 2.3.1.16, 2.3.1.9
   CoA + acetoacetyl-CoA(4-) ⇌ 2 acetyl-CoA(4-)  (intracellular)
   Genes: PODANS_1_8990 [PODANSg5593] or PODANS_6_1590 [PODANSg7384]

20. Acetyl-CoA:carbon-dioxide ligase (ADP-forming) (MNXR358_i), EC 6.4.1.2
   H(+) + malonyl-CoA(5-) + ADP + phosphate ⇌ acetyl-CoA(4-) + ATP + bicarbonate  (intracellular)
   Genes: PODANS_7_3800 [PODANSg4668]

21. Pyruvate:carbon-dioxide ligase (ADP-forming) (MNXR4112_i), EC 6.4.1.1
   pyruvate + ATP + bicarbonate ⇌ H(+) + oxaloacetate + ADP + phosphate  (intracellular)
   Genes: PODANS_1_8330 [PODANSg10109]

22. phosphate:oxaloacetate carboxy-lyase (adding phosphate;phosphoenolpyruvate-forming) (MNXR4381_i), EC 4.1.1.31
   H(+) + oxaloacetate + phosphate ⇌ CO(2) + H2O + phosphoenolpyruvate  (intracellular)
   Genes: PODANS_4_3160 [PODANSg2883]

23. pyruvate:ferredoxin 2-oxidoreductase (CoA-acetylating) (MNXR56605_i), EC 1.2.7.-, 1.2.7.1
   H(+) + CO(2) + reduced ferredoxin + acetyl-CoA(4-) ⇌ CoA + oxidized ferredoxin + pyruvate  (intracellular)
   Genes: PODANS_1_15800 [PODANSg4052] or PODANS_7_10050 [PODANSg5406] or PODANS_3_2310 [PODANSg6031] or PODANS_5_5810 [PODANSg9262]

24. 2-oxoglutarate:ferredoxin oxidoreductase (decarboxylating) (MNXR3972_i), EC 1.2.7.3
   2 H(+) + CO(2) + 2 reduced ferredoxin + succinyl-CoA(5-) ⇌ CoA + 2 oxidized ferredoxin + 2-oxoglutarate  (intracellular)
   Genes: PODANS_6_5560 [PODANSg7089] or PODANS_5_5370 [PODANSg9218] or PODANS_5_5810 [PODANSg9262]

25. ATP:pyruvate,water phosphotransferase (MNXR4414_i), EC 2.7.9.2
   H2O + pyruvate + ATP ⇌ 2 H(+) + AMP + phosphoenolpyruvate + phosphate  (intracellular)
   Genes: PODANS_4_2250 [PODANSg867] or PODANS_5_3960 [PODANSg1964]

26. 3-Hydroxypropionyl-CoA hydro-lyase (MNXR4458_i), EC 4.2.1.116, 4.2.1.17
   H2O + acryloyl-CoA(4-) ⇌ 3-hydroxypropanoyl-CoA(4-)  (intracellular)
   Genes: PODANS_7_10210 [PODANSg5423]

Genes: PODANS_3_7380, PODANS_1_12650, PODANS_3_7700, PODANS_2_4710, PODANS_3_9290, PODANS_3_9300, PODANS_6_10000, PODANS_4_4230, PODANS_3_6780, PODANS_1_19320, PODANS_2_12390, PODANS_5_5970, PODANS_7_10620, PODANS_3_2600, PODANS_1_8330, PODANS_7_10210, PODANS_1_8990, PODANS_6_1590, PODANS_6_2210, PODANS_1_13790, PODANS_4_3040, PODANS_1_5850, PODANS_6_2730, PODANS_4_2250, PODANS_5_3960, PODANS_7_3800, PODANS_1_7660, PODANS_6_2690, PODANS_2_9160, PODANS_4_2740, PODANS_1_16780, PODANS_1_9300, PODANS_2_8220, PODANS_2_4980, PODANS_1_15800, PODANS_7_10050, PODANS_3_2310, PODANS_5_5810, PODANS_4_3160, PODANS_6_5560, PODANS_5_5370, PODANS_1_3300, PODANS_1_8920, PODANS_1_9290, PODANS_2_7010